# Vancomycin resistance - Brevibacillus sedimenti
KEGG pathway ased01502
Organism: Brevibacillus sedimenti (Prokaryotes > Bacteria > Bacilli > Brevibacillus)
Derived from the reference map by orthology, which does not show that the pathway is active here.
Only part of this genome's gene assignments is listed here.
Class: Human Diseases > Drug resistance: antimicrobial

Interactions and regulation (reference wiring, genes placed by orthology):
Key: -> activation, -| inhibition, => induced expression, =| repressed expression, --- binding, -+- dissociation, ..> indirect effect, -/- lost interaction, ... state change.
Vancomycin is linked to IRT44_16980 [vanSC] (relation type not given)
IRT44_16980 [vanSC] -> vanR (phosphorylation)
vanR => vanX; vanH; vanA; vanY/IRT44_17760 [vanY]

Genes:
IRT44_18485: phospho-N-acetylmuramoyl-pentapeptide-transferase [K01000; EC 2.7.8.13]
alr (IRT44_07330): alanine racemase [K01775; EC 5.1.1.1]
IRT44_12455: D-alanine--D-alanine ligase [K01921; EC 6.3.2.4]
IRT44_12460: UDP-N-acetylmuramoyl-tripeptide--D-alanyl-D-alanine ligase [K01929; EC 6.3.2.10]
vanY (IRT44_16960): VanY-A/VanY-F/VanY-M family D-Ala-D-Ala carboxypeptidase [K07260; EC 3.4.17.14]
IRT44_17760: M15 family metallopeptidase [K07260; EC 3.4.17.14]
vanX (IRT44_16965): D-Ala-D-Ala dipeptidase VanX [K08641; EC 3.4.13.22]
vanA (IRT44_16970): D-alanine--(R)-lactate ligase [K15739; EC 6.1.2.1]
vanH (IRT44_16975): D-specific alpha-keto acid dehydrogenase [K18347; EC 1.1.1.-]
vanR (IRT44_16985): two-component system, OmpR family, response regulator VanR [K18349]
IRT44_16980: HAMP domain-containing histidine kinase [K18350; EC 2.7.13.3]
